Organism: Corchorus olitorius

Inferred computationally, by protein orthology, from the curated rice pathway; names of forms and residue numbers follow that pathway's proteins.

Steps, following the curated links (steps without a link are placed after those that make their inputs):

1. zeaxanthin+NAD(P)H+H++O2->antheraxanthin+NAD(P)++H2O
Reaction: zeaxanthin + NAD(P)H + O2 + H+ => antheraxanthin + NAD(P)+ + H2O
Takes place in: plastid stroma
Where:
  NAD(P)H = any of NADH, NADPH
  NAD(P)+ = any of NAD+, NADP+
Followed by: step 2

2. antheraxanthin+NAD(P)H+H++O2->violaxanthin+NAD(P)++H2O
Reaction: antheraxanthin + NAD(P)H + O2 + H+ => violaxanthin + NAD(P)+ + H2O
Takes place in: plastid stroma
Enzyme or catalyst: A0A1R3K4I2, zeaxanthin epoxidase activity (EC 1.14.15.21)
Where:
  violaxanthin = all-trans-violaxanthin
Followed by: step 3

3. violaxanthin+L-ascorbate->antheraxanthin+L-dehydro-ascorbate+H2O
Reaction: violaxanthin + L-ascorbate => antheraxanthin + L-dehydro-ascorbate + H2O
Takes place in: plastid stroma
Enzyme or catalyst: Violaxanthin de-epoxidase [cytosol], violaxanthin de-epoxidase activity (EC 1.23.5.1)
Where:
  Violaxanthin de-epoxidase = any of A0A1R3K652, A0A1R3IZ01
Followed by: step 2

4. trans-lycopene->gamma-carotene
Reaction: trans-lycopene => gamma-carotene
Takes place in: plastid stroma
Enzyme or catalyst: A0A1R3GPR4
Where:
  trans-lycopene = lycopene
Followed by: step 5

5. gamma-carotene->beta-carotene
Reaction: gamma-carotene => beta-carotene
Takes place in: plastid stroma
Enzyme or catalyst: A0A1R3GPR4

6. delta-carotene->alpha-carotene
Reaction: delta-carotene => alpha-carotene
Takes place in: plastid stroma
Enzyme or catalyst: A0A1R3GPR4

7. zeinoxanthin+NADPH+O2->lutein+NADP++H2O
Reaction: zeinoxanthin + O2 + NADPH => lutein + H2O + NADP+
Takes place in: plastid stroma
Enzyme or catalyst: A0A1R3IN89

Genes (5): A0A1R3GPR4, A0A1R3IN89, A0A1R3IZ01, A0A1R3K4I2, A0A1R3K652

These steps make up the pathway: Carotenoid biosynthesis
Plant Reactome R-COL-1119449; GO: carotenoid biosynthetic process (GO:0016117)

Parent pathway: Secondary metabolism